Creatine biosynthesis in Buteo japonicus

Class: Amine and polyamine biosynthesis. Proteins placed by automatic annotation (unreviewed entries).

Sub-pathway: creatine from L-arginine and glycine
Step 1 of 2: glycine amidinotransferase (EC 2.1.4.1). Genes: ENSBJAG00000016300.1 (A0A8C0C241)
  L-arginine + glycine = guanidinoacetate + L-ornithine [RHEA:13201]
Step 2 of 2: guanidinoacetate N-methyltransferase (EC 2.1.1.2). Genes: ENSBJAG00000016176.1 (A0A8C0C1X6)
  guanidinoacetate + S-adenosyl-L-methionine = creatine + S-adenosyl-L-homocysteine + H(+) [RHEA:10656]

Not placed at a step:
Other members. Genes: ENSBJAG00000016176.1 (A0A8C0C0R7)
